CMP-3-deoxy-D-manno-octulosonate biosynthesis in Vibrio caribbeanicus ATCC BAA-2122

Class: Nucleotide-sugar biosynthesis. Proteins placed by automatic annotation (unreviewed entries).

Sub-pathway: CMP-3-deoxy-D-manno-octulosonate from 3-deoxy-D-manno-octulosonate and CTP
Step 1 of 1: 3-deoxy-manno-octulosonate cytidylyltransferase (EC 2.7.7.38). Genes: kdsB (VIBC2010_12024, E3BKU8)
  3-deoxy-alpha-D-manno-oct-2-ulosonate + CTP = CMP-3-deoxy-beta-D-manno-octulosonate + diphosphate [RHEA:23448]
